Protein modification > phosphorylation > CMGC protein kinase superfamily > protein kinase (MAPK)
Cucumis sativus L., MapMan bin assignment (PLAZA 5.0)

Identifier: 18.4.3.6
Parent bin: Protein modification > phosphorylation > CMGC protein kinase superfamily

Genes assigned to this bin (13):
- CsaV3_6G032360
- CsaV3_1G004260
- CsaV3_1G007060
- CsaV3_6G038080
- CsaV3_4G007970
- CsaV3_6G005430
- CsaV3_5G002510
- CsaV3_4G005480
- CsaV3_2G029000
- CsaV3_1G033530
- CsaV3_6G015840
- CsaV3_6G000830
- CsaV3_1G012740
